One subsystem of Hypericibacter-adhaerens (paromita98/RECONSTRUCTION-OF-GENOME-SCALE-METABOLIC-MODEL), a genome-scale metabolic model of Hypericibacter adhaerens: 6 reactions and 5 genes.

1. 4-Coumarate:CoA ligase (AMP-forming), EC 6.2.1.12
   ATP + CoA + 4-Coumarate -> PPi + H+ + AMP + 4-Coumaroyl-CoA  (cytosol)
   Genes: NZ_CP042582_1_5336365_5334329

2. Caffeate:CoA ligase (AMP-forming), EC 6.2.1.12
   ATP + CoA + Caffeate -> PPi + H+ + AMP + Caffeoyl-CoA  (cytosol)
   Genes: NZ_CP042582_1_5336365_5334329

3. Ferulate:CoA ligase (AMP-forming), EC 6.2.1.34
   ATP + CoA + Ferulate -> PPi + H+ + AMP + Feruloyl-CoA  (cytosol)
   Genes: NZ_CP042582_1_1697096_1695576 or NZ_CP042582_1_2028288_2026864 or NZ_CP042582_1_4995537_4996955 or NZ_CP042582_1_5336365_5334329 or NZ_CP042582_1_5761591_5760182

4. Sinapate:CoA ligase (AMP-forming), EC 6.2.1.12
   ATP + CoA + Sinapate -> PPi + H+ + AMP + Sinapoyl-CoA  (cytosol)
   Genes: NZ_CP042582_1_5336365_5334329

5. trans-Cinnamate:CoA ligase (AMP-forming), EC 6.2.1.12
   ATP + CoA + (E)-Cinnamate -> PPi + H+ + AMP + Cinnamoyl-CoA  (cytosol)
   Genes: NZ_CP042582_1_5336365_5334329

6. 4-coumarate:CoA ligase (AMP-forming), EC 6.2.1.12
   ATP + CoA + 5-Hydroxyferulate -> PPi + AMP + 5-Hydroxyferuloyl-CoA  (cytosol)
   Genes: NZ_CP042582_1_5336365_5334329

Genes: NZ_CP042582_1_5336365_5334329, NZ_CP042582_1_1697096_1695576, NZ_CP042582_1_2028288_2026864, NZ_CP042582_1_4995537_4996955, NZ_CP042582_1_5761591_5760182

Subsystem: curcuminoid biosynthesis